# RNA biosynthesis > transcriptional regulation > transcription factor (CAMTA)

Organism: Selaginella moellendorffii
Source: MapMan bin assignment (PLAZA 5.0)

Genes assigned to this bin (3):
- SMO137G0216
- SMO171G0123
- SMO361G0441

Identifier: 15.5.26
Parent bin: RNA biosynthesis > transcriptional regulation
